Gut microbiome atlas model msp_1840: Methane metabolism
Organism: unclassified Clostridiales Family XIII. Incertae Sedis (metagenomic species pangenome msp_1840)
5 reactions.
The model file names no subsystems; reactions are grouped by the subsystem or pathway that their identifiers have in BiGG, VMH, KEGG or MetaCyc, so a group may be only a fragment of its pathway.

1. Formate:NADP+ oxidoreductase (rxn00103), EC 1.2.1.43
   NADP + Formate => NADPH + CO2  (cytosol)

2. carbon-monoxide,water:ferredoxin oxidoreductase (rxn07189), EC 1.2.7.4
   H2O + CO + Oxidizedferredoxin <=> CO2 + 3 H+ + Reducedferredoxin  (cytosol)

3. ATP:D-fructose-6-phosphate 1-phosphotransferase (rxn00545), EC 2.7.1.11
   ATP + D-fructose-6-phosphate => ADP + D-fructose-1,6-bisphosphate  (cytosol)

4. D-Fructose-1,6-bisphosphate 1-phosphohydrolase (rxn00549), EC 3.1.3.11
   H2O + D-fructose-1,6-bisphosphate => Phosphate + H+ + D-fructose-6-phosphate  (cytosol)

5. D-Fructose-1,6-bisphosphate D-glyceraldehyde-3-phosphate-lyase (rxn00786), EC 4.1.2.13
   D-fructose-1,6-bisphosphate <=> Glycerone-phosphate + Glyceraldehyde3-phosphate  (cytosol)